Spermidine biosynthesis in Leptolyngbya iicbica LK

Class: Amine and polyamine biosynthesis. Proteins placed by automatic annotation (unreviewed entries).

Sub-pathway: spermidine from putrescine
Step 1 of 1: spermidine synthase (EC 2.5.1.16). Genes: speH (DYY88_00270, A0A4V2E3A5)
  S-adenosyl 3-(methylsulfanyl)propylamine + putrescine = S-methyl-5'-thioadenosine + spermidine + H(+) [RHEA:12721]
